Multi-process regulation > circadian clock system > morning element regulation > activation factor (LWD)
Zostera marina, MapMan bin assignment (PLAZA 5.0)

Identifier: 27.1.5.1
Parent bin: Multi-process regulation > circadian clock system > morning element regulation

Genes assigned to this bin (5):
- Zosma02g00280
- Zosma04g11670
- Zosma25g00020
- Zosma805g00010
- Zosma94g00030
